# glysoja_019534 targets (part 2 of 2)

Organism: Glycine soja
Source: PlantRegMap
Method: promoter scan with the factor's binding motif, no further support

Genes with the motif in their promoter, continued:
glysoja_024314, glysoja_024317, glysoja_024323, glysoja_024338, glysoja_024350, glysoja_024381, glysoja_024386, glysoja_024388, glysoja_024426, glysoja_024428, glysoja_024435, glysoja_024516, glysoja_024542, glysoja_024573, glysoja_024580, glysoja_024588, glysoja_024610, glysoja_024635, glysoja_024660, glysoja_024662, glysoja_024674, glysoja_024691, glysoja_024692, glysoja_024706, glysoja_024717,
glysoja_024722, glysoja_024734, glysoja_024752, glysoja_024803, glysoja_024809, glysoja_024814, glysoja_024838, glysoja_024873, glysoja_024895, glysoja_024903, glysoja_024927, glysoja_024969, glysoja_025000, glysoja_025005, glysoja_025073, glysoja_025116, glysoja_025121, glysoja_025198, glysoja_025200, glysoja_025238, glysoja_025240, glysoja_025257, glysoja_025265, glysoja_025295, glysoja_025306,
glysoja_025403, glysoja_025417, glysoja_025476, glysoja_025482, glysoja_025541, glysoja_025545, glysoja_025593, glysoja_025608, glysoja_025616, glysoja_025642, glysoja_025663, glysoja_025675, glysoja_025685, glysoja_025740, glysoja_025744, glysoja_025765, glysoja_025788, glysoja_025802, glysoja_025827, glysoja_025835, glysoja_025837, glysoja_025851, glysoja_025854, glysoja_025894, glysoja_025967,
glysoja_025968, glysoja_026013, glysoja_026052, glysoja_026066, glysoja_026074, glysoja_026078, glysoja_026084, glysoja_026096, glysoja_026107, glysoja_026137, glysoja_026176, glysoja_026210, glysoja_026239, glysoja_026254, glysoja_026277, glysoja_026284, glysoja_026320, glysoja_026321, glysoja_026326, glysoja_026362, glysoja_026381, glysoja_026416, glysoja_026439, glysoja_026458, glysoja_026463,
glysoja_026484, glysoja_026496, glysoja_026504, glysoja_026524, glysoja_026526, glysoja_026568, glysoja_026582, glysoja_026588, glysoja_026610, glysoja_026616, glysoja_026625, glysoja_026673, glysoja_026709, glysoja_026757, glysoja_026816, glysoja_026870, glysoja_026896, glysoja_027021, glysoja_027022, glysoja_027040, glysoja_027069, glysoja_027074, glysoja_027111, glysoja_027115, glysoja_027139,
glysoja_027220, glysoja_027228, glysoja_027235, glysoja_027262, glysoja_027271, glysoja_027275, glysoja_027285, glysoja_027303, glysoja_027335, glysoja_027341, glysoja_027399, glysoja_027408, glysoja_027461, glysoja_027463, glysoja_027482, glysoja_027515, glysoja_027576, glysoja_027582, glysoja_027588, glysoja_027593, glysoja_027597, glysoja_027626, glysoja_027637, glysoja_027647, glysoja_027681,
glysoja_027700, glysoja_027702, glysoja_027709, glysoja_027730, glysoja_027829, glysoja_027876, glysoja_027893, glysoja_027896, glysoja_027913, glysoja_027923, glysoja_027951, glysoja_027995, glysoja_028057, glysoja_028135, glysoja_028193, glysoja_028213, glysoja_028246, glysoja_028283, glysoja_028297, glysoja_028317, glysoja_028335, glysoja_028493, glysoja_028513, glysoja_028514, glysoja_028548,
glysoja_028556, glysoja_028561, glysoja_028603, glysoja_028623, glysoja_028637, glysoja_028651, glysoja_028661, glysoja_028690, glysoja_028700, glysoja_028724, glysoja_028824, glysoja_028830, glysoja_028897, glysoja_028908, glysoja_028950, glysoja_028998, glysoja_029002, glysoja_029031, glysoja_029048, glysoja_029069, glysoja_029081, glysoja_029103, glysoja_029155, glysoja_029204, glysoja_029219,
glysoja_029290, glysoja_029300, glysoja_029308, glysoja_029310, glysoja_029329, glysoja_029374, glysoja_029401, glysoja_029434, glysoja_029436, glysoja_029545, glysoja_029558, glysoja_029567, glysoja_029570, glysoja_029585, glysoja_029598, glysoja_029627, glysoja_029645, glysoja_029708, glysoja_029734, glysoja_029744, glysoja_029747, glysoja_029801, glysoja_029813, glysoja_029825, glysoja_029835,
glysoja_029914, glysoja_029927, glysoja_029946, glysoja_029948, glysoja_029986, glysoja_029989, glysoja_030010, glysoja_030016, glysoja_030031, glysoja_030057, glysoja_030246, glysoja_030298, glysoja_030407, glysoja_030424, glysoja_030452, glysoja_030477, glysoja_030532, glysoja_030567, glysoja_030601, glysoja_030606, glysoja_030638, glysoja_030683, glysoja_030684, glysoja_030687, glysoja_030762,
glysoja_030802, glysoja_030824, glysoja_030825, glysoja_030827, glysoja_030832, glysoja_030868, glysoja_030878, glysoja_030896, glysoja_030903, glysoja_030907, glysoja_030917, glysoja_030933, glysoja_030974, glysoja_031007, glysoja_031145, glysoja_031153, glysoja_031169, glysoja_031186, glysoja_031326, glysoja_031328, glysoja_031330, glysoja_031388, glysoja_031430, glysoja_031457, glysoja_031459,
glysoja_031526, glysoja_031533, glysoja_031541, glysoja_031565, glysoja_031596, glysoja_031600, glysoja_031638, glysoja_031732, glysoja_031783, glysoja_031794, glysoja_031810, glysoja_031864, glysoja_031881, glysoja_031883, glysoja_031887, glysoja_031916, glysoja_031969, glysoja_032019, glysoja_032029, glysoja_032125, glysoja_032186, glysoja_032233, glysoja_032251, glysoja_032284, glysoja_032294,
glysoja_032348, glysoja_032356, glysoja_032379, glysoja_032386, glysoja_032441, glysoja_032444, glysoja_032472, glysoja_032513, glysoja_032548, glysoja_032606, glysoja_032776, glysoja_032793, glysoja_032836, glysoja_032842, glysoja_032907, glysoja_032918, glysoja_032950, glysoja_032951, glysoja_032985, glysoja_032992, glysoja_032997, glysoja_033023, glysoja_033026, glysoja_033050, glysoja_033057,
glysoja_033068, glysoja_033102, glysoja_033110, glysoja_033181, glysoja_033211, glysoja_033212, glysoja_033236, glysoja_033237, glysoja_033301, glysoja_033321, glysoja_033395, glysoja_033406, glysoja_033444, glysoja_033481, glysoja_033498, glysoja_033515, glysoja_033516, glysoja_033523, glysoja_033543, glysoja_033547, glysoja_033561, glysoja_033569, glysoja_033575, glysoja_033599, glysoja_033600,
glysoja_033613, glysoja_033614, glysoja_033620, glysoja_033648, glysoja_033704, glysoja_033762, glysoja_033820, glysoja_033838, glysoja_033850, glysoja_033906, glysoja_033937, glysoja_033955, glysoja_033976, glysoja_033986, glysoja_033988, glysoja_034013, glysoja_034016, glysoja_034052, glysoja_034076, glysoja_034133, glysoja_034136, glysoja_034183, glysoja_034198, glysoja_034307, glysoja_034312,
glysoja_034447, glysoja_034449, glysoja_034450, glysoja_034461, glysoja_034465, glysoja_034474, glysoja_034488, glysoja_034517, glysoja_034534, glysoja_034566, glysoja_034572, glysoja_034578, glysoja_034585, glysoja_034599, glysoja_034636, glysoja_034640, glysoja_034655, glysoja_034693, glysoja_034697, glysoja_034719, glysoja_034753, glysoja_034846, glysoja_034895, glysoja_034902, glysoja_034949,
glysoja_034964, glysoja_034973, glysoja_034981, glysoja_034986, glysoja_034992, glysoja_035026, glysoja_035028, glysoja_035030, glysoja_035034, glysoja_035052, glysoja_035081, glysoja_035088, glysoja_035096, glysoja_035120, glysoja_035171, glysoja_035187, glysoja_035218, glysoja_035276, glysoja_035285, glysoja_035298, glysoja_035305, glysoja_035334, glysoja_035402, glysoja_035403, glysoja_035438,
glysoja_035443, glysoja_035444, glysoja_035452, glysoja_035454, glysoja_035504, glysoja_035566, glysoja_035571, glysoja_035600, glysoja_035612, glysoja_035625, glysoja_035644, glysoja_035649, glysoja_035676, glysoja_035748, glysoja_035767, glysoja_035776, glysoja_035896, glysoja_035902, glysoja_035913, glysoja_035926, glysoja_035971, glysoja_035982, glysoja_035987, glysoja_036001, glysoja_036052,
glysoja_036114, glysoja_036185, glysoja_036186, glysoja_036235, glysoja_036270, glysoja_036285, glysoja_036371, glysoja_036387, glysoja_036458, glysoja_036490, glysoja_036545, glysoja_036571, glysoja_036572, glysoja_036594, glysoja_036597, glysoja_036599, glysoja_036609, glysoja_036612, glysoja_036631, glysoja_036643, glysoja_036657, glysoja_036665, glysoja_036705, glysoja_036715, glysoja_036771,
glysoja_036788, glysoja_036827, glysoja_036829, glysoja_036832, glysoja_036924, glysoja_036935, glysoja_036942, glysoja_036977, glysoja_036983, glysoja_036984, glysoja_037043, glysoja_037071, glysoja_037117, glysoja_037143, glysoja_037158, glysoja_037163, glysoja_037164, glysoja_037178, glysoja_037200, glysoja_037206, glysoja_037249, glysoja_037252, glysoja_037309, glysoja_037339, glysoja_037342,
glysoja_037357, glysoja_037406, glysoja_037425, glysoja_037431, glysoja_037477, glysoja_037572, glysoja_037592, glysoja_037619, glysoja_037621, glysoja_037653, glysoja_037669, glysoja_037687, glysoja_037707, glysoja_037754, glysoja_037755, glysoja_037781, glysoja_037785, glysoja_037807, glysoja_037833, glysoja_037839, glysoja_037840, glysoja_037841, glysoja_037844, glysoja_037859, glysoja_037860,
glysoja_037889, glysoja_037913, glysoja_037955, glysoja_037970, glysoja_037989, glysoja_037991, glysoja_038011, glysoja_038014, glysoja_038061, glysoja_038107, glysoja_038132, glysoja_038150, glysoja_038160, glysoja_038177, glysoja_038182, glysoja_038186, glysoja_038199, glysoja_038259, glysoja_038260, glysoja_038262, glysoja_038351, glysoja_038360, glysoja_038374, glysoja_038397, glysoja_038414,
glysoja_038416, glysoja_038417, glysoja_038464, glysoja_038486, glysoja_038504, glysoja_038521, glysoja_038556, glysoja_038691, glysoja_038733, glysoja_038761, glysoja_038767, glysoja_038772, glysoja_038841, glysoja_038878, glysoja_038898, glysoja_038914, glysoja_038936, glysoja_038941, glysoja_038946, glysoja_038977, glysoja_038979, glysoja_039009, glysoja_039011, glysoja_039028, glysoja_039035,
glysoja_039058, glysoja_039061, glysoja_039082, glysoja_039084, glysoja_039111, glysoja_039141, glysoja_039384, glysoja_039393, glysoja_039406, glysoja_039475, glysoja_039483, glysoja_039507, glysoja_039524, glysoja_039530, glysoja_039541, glysoja_039572, glysoja_039582, glysoja_039684, glysoja_039710, glysoja_039779, glysoja_039814, glysoja_039830, glysoja_039866, glysoja_039868, glysoja_039873,
glysoja_039891, glysoja_039895, glysoja_039932, glysoja_039968, glysoja_039969, glysoja_039990, glysoja_040059, glysoja_040068, glysoja_040077, glysoja_040143, glysoja_040173, glysoja_040229, glysoja_040244, glysoja_040246, glysoja_040288, glysoja_040311, glysoja_040313, glysoja_040315, glysoja_040331, glysoja_040406, glysoja_040436, glysoja_040473, glysoja_040486, glysoja_040552, glysoja_040555,
glysoja_040585, glysoja_040592, glysoja_040701, glysoja_040710, glysoja_040721, glysoja_040754, glysoja_040759, glysoja_040805, glysoja_040827, glysoja_040829, glysoja_040904, glysoja_040937, glysoja_040941, glysoja_040945, glysoja_040946, glysoja_040988, glysoja_041013, glysoja_041049, glysoja_041095, glysoja_041101, glysoja_041109, glysoja_041133, glysoja_041160, glysoja_041169, glysoja_041203,
glysoja_041258, glysoja_041266, glysoja_041286, glysoja_041298, glysoja_041341, glysoja_041401, glysoja_041416, glysoja_041418, glysoja_041425, glysoja_041441, glysoja_041446, glysoja_041447, glysoja_041490, glysoja_041496, glysoja_041529, glysoja_041595, glysoja_041605, glysoja_041646, glysoja_041674, glysoja_041705, glysoja_041709, glysoja_041715, glysoja_041721, glysoja_041753, glysoja_041825,
glysoja_041831, glysoja_041845, glysoja_041941, glysoja_041968, glysoja_042048, glysoja_042057, glysoja_042061, glysoja_042075, glysoja_042166, glysoja_042201, glysoja_042226, glysoja_042284, glysoja_042292, glysoja_042311, glysoja_042338, glysoja_042354, glysoja_042407, glysoja_042411, glysoja_042462, glysoja_042497, glysoja_042513, glysoja_042563, glysoja_042574, glysoja_042622, glysoja_042633,
glysoja_042667, glysoja_042683, glysoja_042754, glysoja_042761, glysoja_042781, glysoja_042809, glysoja_042826, glysoja_042837, glysoja_042845, glysoja_042850, glysoja_042851, glysoja_042855, glysoja_042865, glysoja_042881, glysoja_042895, glysoja_042907, glysoja_042933, glysoja_042934, glysoja_042985, glysoja_042991, glysoja_043002, glysoja_043028, glysoja_043048, glysoja_043052, glysoja_043087,
glysoja_043098, glysoja_043241, glysoja_043255, glysoja_043272, glysoja_043281, glysoja_043327, glysoja_043339, glysoja_043355, glysoja_043428, glysoja_043431, glysoja_043439, glysoja_043508, glysoja_043531, glysoja_043637, glysoja_043644, glysoja_043655, glysoja_043667, glysoja_043700, glysoja_043728, glysoja_043772, glysoja_043890, glysoja_043909, glysoja_043940, glysoja_044007, glysoja_044014,
glysoja_044015, glysoja_044024, glysoja_044052, glysoja_044062, glysoja_044075, glysoja_044096, glysoja_044101, glysoja_044118, glysoja_044171, glysoja_044172, glysoja_044180, glysoja_044205, glysoja_044217, glysoja_044219, glysoja_044232, glysoja_044240, glysoja_044269, glysoja_044351, glysoja_044384, glysoja_044386, glysoja_044391, glysoja_044427, glysoja_044440, glysoja_044472, glysoja_044494,
glysoja_044504, glysoja_044505, glysoja_044533, glysoja_044535, glysoja_044537, glysoja_044566, glysoja_044576, glysoja_044580, glysoja_044594, glysoja_044622, glysoja_044623, glysoja_044659, glysoja_044697, glysoja_044705, glysoja_044715, glysoja_044716, glysoja_044754, glysoja_044761, glysoja_044799, glysoja_044876, glysoja_044929, glysoja_044947, glysoja_045019, glysoja_045037, glysoja_045051,
glysoja_045054, glysoja_045066, glysoja_045075, glysoja_045085, glysoja_045127, glysoja_045135, glysoja_045144, glysoja_045145, glysoja_045177, glysoja_045207, glysoja_045250, glysoja_045273, glysoja_045289, glysoja_045294, glysoja_045312, glysoja_045330, glysoja_045342, glysoja_045431, glysoja_045460, glysoja_045491, glysoja_045529, glysoja_045530, glysoja_045567, glysoja_045598, glysoja_045599,
glysoja_045635, glysoja_045649, glysoja_045659, glysoja_045679, glysoja_045701, glysoja_045704, glysoja_045712, glysoja_045730, glysoja_045763, glysoja_045799, glysoja_045826, glysoja_045829, glysoja_045875, glysoja_045882, glysoja_045917, glysoja_045939, glysoja_045942, glysoja_045982, glysoja_046005, glysoja_046019, glysoja_046165, glysoja_046172, glysoja_046212, glysoja_046220, glysoja_046264,
glysoja_046269, glysoja_046271, glysoja_046294, glysoja_046352, glysoja_046373, glysoja_046427, glysoja_046443, glysoja_046531, glysoja_046555, glysoja_046574, glysoja_046618, glysoja_046630, glysoja_046641, glysoja_046658, glysoja_046743, glysoja_046748, glysoja_046786, glysoja_046797, glysoja_046822, glysoja_046851, glysoja_046894, glysoja_046898, glysoja_046920, glysoja_046955, glysoja_046969,
glysoja_046973, glysoja_047004, glysoja_047024, glysoja_047067, glysoja_047075, glysoja_047092, glysoja_047115, glysoja_047141, glysoja_047163, glysoja_047174, glysoja_047184, glysoja_047201, glysoja_047275, glysoja_047341, glysoja_047345, glysoja_047355, glysoja_047357, glysoja_047409, glysoja_047418, glysoja_047450, glysoja_047463, glysoja_047478, glysoja_047481, glysoja_047531, glysoja_047610,
glysoja_047642, glysoja_047671, glysoja_047724, glysoja_047757, glysoja_047829, glysoja_047837, glysoja_047886, glysoja_047948, glysoja_047974, glysoja_048049, glysoja_048051, glysoja_048100, glysoja_048130, glysoja_048131, glysoja_048154, glysoja_048238, glysoja_048250, glysoja_048307, glysoja_048312, glysoja_048318, glysoja_048334, glysoja_048375, glysoja_048392, glysoja_048393, glysoja_048412,
glysoja_048423, glysoja_048425, glysoja_048455, glysoja_048519, glysoja_048549, glysoja_048587, glysoja_048614, glysoja_048657, glysoja_048670, glysoja_048679, glysoja_048775, glysoja_048780, glysoja_048859, glysoja_048868, glysoja_048873, glysoja_048888, glysoja_048889, glysoja_048967, glysoja_049016, glysoja_049022, glysoja_049024, glysoja_049041, glysoja_049106, glysoja_049120, glysoja_049125,
glysoja_049135, glysoja_049259, glysoja_049304, glysoja_049312, glysoja_049321, glysoja_049359, glysoja_049364, glysoja_049384, glysoja_049388, glysoja_049391, glysoja_049398, glysoja_049430, glysoja_049476, glysoja_049486, glysoja_049494, glysoja_049506, glysoja_049515, glysoja_049537, glysoja_049550, glysoja_049559, glysoja_049573, glysoja_049590, glysoja_049600, glysoja_049601, glysoja_049701,
glysoja_049743, glysoja_049754, glysoja_049755, glysoja_049775, glysoja_049840, glysoja_049878, glysoja_049891, glysoja_049906, glysoja_049945, glysoja_049979, glysoja_049988, glysoja_050005, glysoja_050043, glysoja_050044, glysoja_050123, glysoja_050207, glysoja_050230, glysoja_050279, glysoja_050312, glysoja_050397
